# Chromatin organisation > nucleosome remodeling > other chromatin remodeling activities

Organism: Physcomitrium patens
Source: MapMan bin assignment (MapMan store resource 542)

Chromatin organisation > nucleosome remodeling > other chromatin remodeling activities > Rad54-like group (4):
pp3c5_12730v3.1, pp3c8_17910v3.1, pp3c14_22150v3.1, pp3c16_6690v3.1

Chromatin organisation > nucleosome remodeling > other chromatin remodeling activities > SSO1653-like group (7):
pp3c12_25750v3.1, pp3c14_20620v3.1, pp3c15_23590v3.1, pp3c16_14340v3.1, pp3c18_13500v3.1, pp3c2_11030v3.1, pp3c3_11220v3.1

Chromatin organisation > nucleosome remodeling > other chromatin remodeling activities > Rad5/16-like group (6):
pp3c18_11770v3.1, pp3c5_4990v3.1, pp3c24_8230v3.1, pp3c21_12900v3.1, pp3c5_5006v3.1, pp3c6_21140v3.1

Chromatin organisation > nucleosome remodeling > other chromatin remodeling activities > SMARCAL1-like group (3):
pp3c1_13308v3.1 pp3c16_16990v3.1 pp3c1_13300v3.1

Chromatin organisation > nucleosome remodeling > other chromatin remodeling activities > chromatin remodeling factor (CYP71) (1):
pp3c9_24450v3.1

Identifier: 12.4.8
Parent bin: Chromatin organisation > nucleosome remodeling
Child terms with annotated genes: Chromatin organisation > nucleosome remodeling > other chromatin remodeling activities > Rad54-like group (4); Chromatin organisation > nucleosome remodeling > other chromatin remodeling activities > SSO1653-like group (7); Chromatin organisation > nucleosome remodeling > other chromatin remodeling activities > Rad5/16-like group (6); Chromatin organisation > nucleosome remodeling > other chromatin remodeling activities > SMARCAL1-like group (3); Chromatin organisation > nucleosome remodeling > other chromatin remodeling activities > chromatin remodeling factor (CYP71) (1)
